# Cytoskeleton organisation > microtubular network > microtubule dynamics > cortical microtubule organisation

Organism: Allium sativum
Source: MapMan bin assignment (PLAZA 5.0)

Cytoskeleton organisation > microtubular network > microtubule dynamics > cortical microtubule organisation > Exocyst complex recruiting factor (VETH) (1):
Asa7G06948

Cytoskeleton organisation > microtubular network > microtubule dynamics > cortical microtubule organisation > regulatory protein (CORD) (7):
- Asa0G05801
- Asa2G00572
- Asa3G02294
- Asa4G02822
- Asa5G01485
- Asa5G06124
- Asa7G07132

Cytoskeleton organisation > microtubular network > microtubule dynamics > cortical microtubule organisation > regulatory protein (IPGA) (1):
- Asa8G01326

Identifier: 20.1.5.4
Parent bin: Cytoskeleton organisation > microtubular network > microtubule dynamics
Child terms with annotated genes: Cytoskeleton organisation > microtubular network > microtubule dynamics > cortical microtubule organisation > Exocyst complex recruiting factor (VETH) (1); Cytoskeleton organisation > microtubular network > microtubule dynamics > cortical microtubule organisation > regulatory protein (CORD) (7); Cytoskeleton organisation > microtubular network > microtubule dynamics > cortical microtubule organisation > regulatory protein (IPGA) (1)
